Organism: Lepidopterella palustris CBS 459.81. Proteins placed by automatic annotation (unreviewed entries).

Other members. Genes: K432DRAFT_447242 (A0A8E2DZQ0), K432DRAFT_385776 (A0A8E2E255), K432DRAFT_333796 (A0A8E2E551), K432DRAFT_406289 (A0A8E2E752), K432DRAFT_424935 (A0A8E2EDA0), K432DRAFT_380992 (A0A8E2EDJ4), K432DRAFT_380070 (A0A8E2EF05), K432DRAFT_323106 (A0A8E2EFF4), K432DRAFT_401818 (A0A8E2EGQ1), K432DRAFT_169413 (A0A8E2ELG1), K432DRAFT_384829 (A0A8E2JCE5), K432DRAFT_304011 (A0A8E2JD06), K432DRAFT_43416 (A0A8E2JFW2), K432DRAFT_380123 (A0A8E2JHI5)

Pathway: protein ubiquitination (protein modification) in Lepidopterella palustris CBS 459.81.
